Phytohormone action > auxin > biosynthesis
Setaria viridis, MapMan bin assignment (PLAZA 5.0)

Identifier: 11.2.1
Parent bin: Phytohormone action > auxin
Child terms with annotated genes: Phytohormone action > auxin > biosynthesis > indole-3-pyruvic acid (IPyA) pathway (18); Phytohormone action > auxin > biosynthesis > indole-3-acetamide (IAM) pathway (2)

Phytohormone action > auxin > biosynthesis > indole-3-pyruvic acid (IPyA) pathway (18):
- LOC117834601 (probable indole-3-pyruvate monooxygenase YUCCA10)
- LOC117834607 (probable indole-3-pyruvate monooxygenase YUCCA10)
- LOC117834609 (probable indole-3-pyruvate monooxygenase YUCCA10)
- LOC117836728 (indole-3-pyruvate monooxygenase YUCCA8)
- LOC117846624 (probable indole-3-pyruvate monooxygenase YUCCA5)
- LOC117847920 (indole-3-pyruvate monooxygenase YUCCA1)
- LOC117848362 (tryptophan aminotransferase-related protein 1)
- LOC117850582 (tryptophan aminotransferase-related protein 1)
- LOC117855065 (tryptophan aminotransferase-related protein 2)
- LOC117855329 (probable indole-3-pyruvate monooxygenase YUCCA10)
- LOC117855415 (indole-3-pyruvate monooxygenase YUCCA2)
- LOC117855568 (indole-3-pyruvate monooxygenase YUCCA1)
- LOC117855726 (probable indole-3-pyruvate monooxygenase YUCCA10)
- LOC117855769 (probable indole-3-pyruvate monooxygenase YUCCA10)
- LOC117855837 (indole-3-pyruvate monooxygenase YUCCA4)
- LOC117863125 (probable indole-3-pyruvate monooxygenase YUCCA5)
- LOC117864886 (probable indole-3-pyruvate monooxygenase YUCCA11)
- Sevir.5G042500

Phytohormone action > auxin > biosynthesis > indole-3-acetamide (IAM) pathway (2):
- LOC117856656 (amidase 1)
- LOC117856658 (amidase 1)
